Organism: Triticum aestivum
Source: MapMan bin assignment (PLAZA 5.0)

Genes assigned to this bin (3):
- LOC123060251 (dol-P-Man:Man(5)GlcNAc(2)-PP-Dol alpha-1,3-mannosyltransferase)
- TraesCS3B03G0242000
- TraesCS3D03G0178500

MapMan bin: Protein modification > glycosylation > N-linked glycosylation > dolichol-phosphate-linked oligosaccharide precursor assembly > alpha-1,3-mannosyltransferase (ALG3)
Identifier: 18.1.1.4.7
Parent bin: Protein modification > glycosylation > N-linked glycosylation > dolichol-phosphate-linked oligosaccharide precursor assembly
